Dab2ip
Organism: Mus musculus (translated from human by orthology)
Identifier: A2AUX5

Regulation collected from pathway and interaction resources:
1. Map3k5 (Mitogen-activated protein kinase kinase kinase 5) acts on Dab2ip [DOMINO, HINT, HPRD, InnateDB, PhosphoPoint, SPIKE; PMID 12813029, 15310755]
2. Akt1 (RAC-alpha serine/threonine-protein kinase) inhibits Dab2ip [SIGNOR, iPTMnet; PMID 27858941]
3. Dab2 activates Dab2ip [SIGNOR; PMID 27858941]
4. Fbxw7 inhibits Dab2ip [SIGNOR; PMID 27858941]
5. Skp2 (S-phase kinase-associated protein 2) inhibits Dab2ip [SIGNOR; PMID 27858941]
6. Smurf1 inhibits Dab2ip [SIGNOR; PMID 27858941]
7. Tnfrsf1a (Tumor necrosis factor receptor superfamily member 1A) acts on Dab2ip [ACSN, InnateDB; PMID 15310755]
8. Traf2 (TNF receptor-associated factor 2) activates Dab2ip [InnateDB, KEGG; PMID 15310755]
9. Signalling regulators without a cited paper, each activates Dab2ip: Cd40lg, Scyl1, Tnfrsf1b [KEGG]
10. Signalling regulators without a cited paper, each inhibits Dab2ip: Ezh2 [Wang]
11. Ar (Androgen receptor) regulates transcription of Dab2ip [HTRIdb; PMID 20610535]
12. Ezh2 (Histone-lysine N-methyltransferase EZH2) represses transcription of Dab2ip [ExTRI, NTNU.Curated; PMID 15817459]
13. Transcription factors without a cited paper, each regulates transcription of Dab2ip: Erg [IntAct, ReMap, DoRothEA confidence B]